Murein Biosynthesis in Jeotgalibacillus malaysiensis D5
Subsystem of EMBL GEMs Jeotgalibacillus malaysiensis D5, a genome-scale metabolic model of Jeotgalibacillus malaysiensis D5. It holds 11 reactions and 7 genes.
The model file names no subsystems; reactions are grouped by the subsystem or pathway that their identifiers have in BiGG, VMH, KEGG or MetaCyc, so a group may be only a fragment of its pathway.

1. Murein D,D-carboxypeptidase (murein5p3p) (periplasm) (MDDCP5pp), EC 3.4.16.4
   H2O + Two linked disacharide pentapeptide and tripeptide murein units (uncrosslinked, middle of chain) → D-Alanine + Two linked disacharide tetrapeptide and tripeptide murein units (uncrosslinked, middle of chain)  (periplasm)
   Genes: WP_039806095.1

2. Murein polymerizing transglycosylase (MPTG)
   2 Undecaprenyl-diphospho-N-acetylmuramoyl-(N-acetylglucosamine)-L-ala-D-glu-meso-2,6-diaminopimeloyl-D-ala-D-ala [cytosol] → 2 H+ [cytosol] + 2 Undecaprenyl diphosphate [cytosol] + Two linked disacharide pentapeptide murein units (uncrosslinked, middle of chain) [periplasm]
   Genes: WP_039808727.1 or WP_039810660.1 or WP_052268762.1 or WP_052268973.1

3. Murein crosslinking transpeptidase 1A:(A2pm->D-ala) (periplasm) (MCTP1App)
   Two linked disacharide pentapeptide murein units (uncrosslinked, middle of chain) → D-Alanine + Two disacharide linked murein units, pentapeptide crosslinked tetrapeptide (A2pm->D-ala) (middle of chain)  (periplasm)
   Genes: WP_039807664.1 or WP_039810660.1 or WP_052268670.1

4. Murein D,D-carboxypeptidase (murein5px4p) (periplasm) (MDDCP1pp), EC 3.4.16.4
   H2O + Two disacharide linked murein units, pentapeptide crosslinked tetrapeptide (A2pm->D-ala) (middle of chain) → D-Alanine + Two disacharide linked murein units, tetrapeptide corsslinked tetrapeptide (A2pm->D-ala) (middle of chain)  (periplasm)
   Genes: WP_039806095.1

5. Murein crosslinking transpeptidase 1B:(A2pm->A2pm) (periplasm) (MCTP1Bpp)
   Two linked disacharide pentapeptide murein units (uncrosslinked, middle of chain) → D-Alanyl-D-alanine + Two disacharide linked murein units, pentapeptide corsslinked tripeptide (A2pm->A2pm) (middle of chain)  (periplasm)
   Genes: WP_039807664.1 or WP_039810660.1

6. Murein L,D-carboxypeptidase (murein5px3p) (periplasm) (MLDCP3App), EC 3.4.17.13
   H2O + Two disacharide linked murein units, pentapeptide corsslinked tripeptide (A2pm->A2pm) (middle of chain) → D-Alanyl-D-alanine + Two disacharide linked murein units, tripeptide crosslinked tripeptide (A2pm->A2pm) (middle of chain)  (periplasm)

7. Murein D,D-carboxypeptidase (murein5p5p) (periplasm) (MDDCP3pp), EC 3.4.16.4
   H2O + Two linked disacharide pentapeptide murein units (uncrosslinked, middle of chain) → D-Alanine + Two linked disacharide pentapeptide and tetrapeptide murein units (uncrosslinked, middle of chain)  (periplasm)
   Genes: WP_039806095.1

8. Murein D,D-carboxypeptidase (murein5p4p) (periplasm) (MDDCP4pp), EC 3.4.16.4
   H2O + Two linked disacharide pentapeptide and tetrapeptide murein units (uncrosslinked, middle of chain) → D-Alanine + Two linked disacharide tetrapeptide murein units (uncrosslinked, middle of chain)  (periplasm)
   Genes: WP_039806095.1

9. Murein polymerizing transglycosylase 2 (three linked units) (MPTG2)
   Undecaprenyl-diphospho-N-acetylmuramoyl-(N-acetylglucosamine)-L-ala-D-glu-meso-2,6-diaminopimeloyl-D-ala-D-ala [cytosol] + Two linked disacharide pentapeptide murein units (uncrosslinked, middle of chain) [periplasm] → H+ [cytosol] + Undecaprenyl diphosphate [cytosol] + Three linked disacharide pentapeptide murein units (uncrosslinked, middle of chain) [periplasm]
   Genes: WP_039810660.1

10. Murein crosslinking transpeptidase 1A:(A2pm->D-ala) (periplasm) (MCTP2App)
   Three linked disacharide pentapeptide murein units (uncrosslinked, middle of chain) → 2 D-Alanine + Three disacharide linked murein units (pentapeptide crosslinked tetrapeptide (A2pm->D-ala) tetrapeptide corsslinked tetrapeptide (A2pm->D-ala)) (middle of chain)  (periplasm)
   Genes: WP_039807664.1 or WP_039810660.1 or WP_052268670.1

11. Murein D,D-carboxypeptidase (murein5px4px4p) (periplasm) (MDDCP2pp), EC 3.4.16.4
   H2O + Three disacharide linked murein units (pentapeptide crosslinked tetrapeptide (A2pm->D-ala) tetrapeptide corsslinked tetrapeptide (A2pm->D-ala)) (middle of chain) → D-Alanine + Three disacharide linked murein units (tetrapeptide crosslinked tetrapeptide (A2pm->D-ala) & tetrapeptide corsslinked tetrapeptide (A2pm->D-ala)) (middle of chain)  (periplasm)
   Genes: WP_039806095.1

Genes: WP_039807664.1, WP_039810660.1, WP_052268670.1, WP_039806095.1, WP_039808727.1, WP_052268762.1, WP_052268973.1